Organism: Pseudomonas vancouverensis. Proteins placed by automatic annotation (unreviewed entries).

Member: 2-oxopent-4-enoate hydratase (EC 4.2.1.80). Genes: mhpD (EIY72_13050, A0A1H2MEQ5)
  (S)-4-hydroxy-2-oxopentanoate = (2Z)-2-hydroxypenta-2,4-dienoate + H2O [RHEA:22580]
Member: 3-carboxyethylcatechol 2,3-dioxygenase (EC 1.13.11.16). Genes: mhpB (EIY72_13060, A0A1H2MF36)
  3-(2,3-dihydroxyphenyl)propanoate + O2 = (2Z,4E)-2-hydroxy-6-oxonona-2,4-dienedioate + H(+) [RHEA:23840]
  (2E)-3-(2,3-dihydroxyphenyl)prop-2-enoate + O2 = (2Z,4E,7E)-2-hydroxy-6-oxonona-2,4,7-trienedioate + H(+) [RHEA:25054]
Member: 3-(3-hydroxy-phenyl)propanoic acid hydroxylase (EC 1.14.13.127). Genes: mhpA (EIY72_13065, A0A1H2MEH4)
  (2E)-3-(3-hydroxyphenyl)prop-2-enoate + NADH + O2 + H(+) = (2E)-3-(2,3-dihydroxyphenyl)prop-2-enoate + NAD(+) + H2O [RHEA:27846]
  3-(3-hydroxyphenyl)propanoate + NADH + O2 + H(+) = 3-(2,3-dihydroxyphenyl)propanoate + NAD(+) + H2O [RHEA:24785]
Member: 2-hydroxy-6-oxonona-2,4-dienedioate hydrolase (EC 3.7.1.14). Genes: mhpC (EIY72_13055, A0A1H2MF85)
  (2Z,4E,7E)-2-hydroxy-6-oxonona-2,4,7-trienedioate + H2O = (2Z)-2-hydroxypenta-2,4-dienoate + fumarate + H(+) [RHEA:34191]
  (2Z,4E)-2-hydroxy-6-oxonona-2,4-dienedioate + H2O = (2Z)-2-hydroxypenta-2,4-dienoate + succinate + H(+) [RHEA:34187]

Pathway: 3-phenylpropanoate degradation (aromatic compound metabolism) in Pseudomonas vancouverensis.
